Photosynthesis > photophosphorylation > photosystem II > PS-II complex > reaction center complex > component PsbI
Arabidopsis thaliana, MapMan bin assignment (Mercator4 X4, Ensembl Plants 39)

Identifier: 1.1.1.2.1.6
Parent bin: Photosynthesis > photophosphorylation > photosystem II > PS-II complex > reaction center complex

Genes assigned to this bin (1):
- psbI (photosystem II protein I)
